Photosynthesis > photophosphorylation > chlororespiration > NADH dehydrogenase-like (NDH) complex > assembly and maintenance > Cpn60 chaperonin heterodimer
Amborella trichopoda, MapMan bin assignment (PLAZA 5.0)

Identifier: 1.1.8.1.6.2
Parent bin: Photosynthesis > photophosphorylation > chlororespiration > NADH dehydrogenase-like (NDH) complex > assembly and maintenance
Child terms with annotated genes: Photosynthesis > photophosphorylation > chlororespiration > NADH dehydrogenase-like (NDH) complex > assembly and maintenance > Cpn60 chaperonin heterodimer > subunit alpha (2); Photosynthesis > photophosphorylation > chlororespiration > NADH dehydrogenase-like (NDH) complex > assembly and maintenance > Cpn60 chaperonin heterodimer > subunit beta (2)

Photosynthesis > photophosphorylation > chlororespiration > NADH dehydrogenase-like (NDH) complex > assembly and maintenance > Cpn60 chaperonin heterodimer > subunit alpha (2):
ATR0752G160, ATR0680G092

Photosynthesis > photophosphorylation > chlororespiration > NADH dehydrogenase-like (NDH) complex > assembly and maintenance > Cpn60 chaperonin heterodimer > subunit beta (2):
ATR0317G042, ATR0691G214
